Target: Rasl11b
Organism: Rattus norvegicus (translated from human by orthology)
Identifier: A0A8I6GM65

Regulation collected from pathway and interaction resources:
- A0A0G2JSI8 regulates transcription of Rasl11b [HTRIdb; PMID 20610535]
- A6HQV2 induces transcription of Rasl11b [TFactS; PMID 19095649]
- Binding partners, no direction known: Ewsr1 [HPRD, SPIKE; PMID 16189514, 16713569]